Nucleotide interconversion in Clostridium baratii 796 15
Subsystem of AGORA2 Clostridium baratii 796 15, a genome-scale metabolic model of Clostridium baratii 796 15, version 2.01. It holds 52 reactions and 25 genes.

1. 2,3-Cyclic UMP 3-nucleotidohydrolase, EC 3.1.4.16
   2,3-cyclic UMP(1-) + H2O => 3-UMP(2-) + H+  (cytosol)
   Genes: A1M12_RS05995

2. 2,3-Cyclic CMP 3-nucleotidohydrolase, EC 3.1.4.16
   2,3-Cyclic CMP + H2O => 3-cmp + H+  (cytosol)
   Genes: A1M12_RS05995

3. 2,3-Cyclic AMP 3-nucleotidohydrolase, EC 3.1.4.16
   2,3-Cyclic AMP + H2O => 3-AMP(2-) + H+  (cytosol)
   Genes: A1M12_RS05995

4. 2,3-Cyclic GMP 3-nucleotidohydrolase, EC 3.1.4.16
   2,3-Cyclic GMP + H2O => 3-GMP + H+  (cytosol)
   Genes: A1M12_RS05995

5. Adenylate Kinase, EC 2.7.4.3
   AMP + ATP <=> 2 ADP  (cytosol)
   Genes: A1M12_RS04855

6. adenylate kinase (Inorganic triphosphate), EC 2.7.4.3
   AMP + triphosphate(5-) <=> ADP + Diphosphate  (cytosol)
   Genes: A1M12_RS04855

7. Adenylate Cyclase, EC 4.6.1.1
   ATP => 3,5-cyclic AMP(1-) + Diphosphate  (cytosol)
   Genes: A1M12_RS13155 or A1M12_RS13155

8. ADPribose Diphosphatase, EC 3.6.1.13
   ADPribose + H2O => AMP + 2 H+ + alpha-D-Ribose 5-phosphate  (cytosol)
   Genes: A1M12_RS03520 or A1M12_RS02565 or A1M12_RS08275

9. Adenylosuccinate Synthase, EC 6.3.4.4
   L-aspartate + GTP + IMP => N6-(1,2-Dicarboxyethyl)-AMP + GDP + 2 H+ + phosphate  (cytosol)
   Genes: A1M12_RS04130

10. AMP nucleosidase, EC 3.2.2.4
   AMP + H2O => Adenine + alpha-D-Ribose 5-phosphate  (cytosol)

11. Purine-Nucleoside Phosphorylase (Adenosine), EC 2.4.2.1
   Adenosine + phosphate <=> Adenine + alpha-D-Ribose 1-phosphate  (cytosol)
   Genes: A1M12_RS06650 or A1M12_RS00230

12. Purine-Nucleoside Phosphorylase (Xanthosine), EC 2.4.2.-, 2.4.2.1
   phosphate + xanthosine <=> alpha-D-Ribose 1-phosphate + Xanthine  (cytosol)
   Genes: A1M12_RS06650 or A1M12_RS00230

13. 3, 5-Bisphosphate Nucleotidase, EC 3.1.3.7, 3.1.3.97
   H2O + adenosine 3,5-bismonophosphate(4-) => AMP + phosphate  (cytosol)

14. ATPcytidine 5-Phosphotransferase, EC 2.7.1.213, 2.7.1.48
   ATP + Cytidine => ADP + CMP + H+  (cytosol)
   Genes: A1M12_RS07700 or A1M12_RS13220

15. cytidine kinase (GTP), EC 2.7.1.213, 2.7.1.48
   Cytidine + GTP => CMP + GDP + H+  (cytosol)
   Genes: A1M12_RS07700 or A1M12_RS13220

16. Cytidylate Kinase (CMP), EC 2.7.4.14, 2.7.4.25
   ATP + CMP <=> ADP + CDP  (cytosol)
   Genes: A1M12_RS08500

17. Nucleoside-Diphosphate Kinase (ATP:CDP), EC 2.7.4.6
   ATP + CDP <=> ADP + CTP  (cytosol)
   Genes: A1M12_RS10130

18. ribonucleoside-triphosphate reductase (CTP), EC 1.17.4.2
   CTP + Reduced thioredoxin => dCTP + H2O + Oxidized thioredoxin  (cytosol)
   Genes: A1M12_RS00315

19. Nucleoside-Diphosphate Kinase (ATP:dCDP), EC 2.7.4.6
   ATP + dCDP <=> ADP + dCTP  (cytosol)
   Genes: A1M12_RS10130

20. Ribonucleoside-Diphosphate Reductase (CDP), EC 1.17.4.1
   CDP + Reduced thioredoxin => dCDP + H2O + Oxidized thioredoxin  (cytosol)
   Genes: A1M12_RS04730 or A1M12_RS04735

21. Cytidylate Kinase (dCMP), EC 2.7.4.13, 2.7.4.14, 2.7.4.25
   ATP + dCMP <=> ADP + dCDP  (cytosol)
   Genes: A1M12_RS08500

22. Deoxyadenosine Deaminase, EC 3.5.4.4
   2-deoxyadenosine + H2O + H+ => Deoxyinosine + Ammonium  (cytosol)
   Genes: A1M12_RS10005

23. Deoxyadenosine Kinase, EC 2.7.1.145, 2.7.1.74, 2.7.1.76
   ATP + 2-deoxyadenosine => ADP + dAMP(2-) + H+  (cytosol)
   Genes: A1M12_RS01410 and A1M12_RS01410

24. ATP:AMP Phosphotransferase Ec:2.7.4.11
   ATP + dAMP(2-) <=> ADP + dADP  (cytosol)
   Genes: A1M12_RS04855

25. guanylate kinase (GMPdATP), EC 2.7.4.8
   dATP + GMP <=> dADP + GDP  (cytosol)
   Genes: A1M12_RS09150

26. Nucleoside-Diphosphate Kinase (ATP:dADP), EC 2.7.4.6
   ATP + dADP <=> ADP + dATP  (cytosol)
   Genes: A1M12_RS10130

27. Deoxyuridine Kinase (ATP:Deoxyuridine), EC 2.7.1.145, 2.7.1.21
   ATP + Deoxyuridine => ADP + dUMP + H+  (cytosol)
   Genes: A1M12_RS03720

28. Thymidylate Synthase, EC 2.1.1.45
   dUMP + 5,10-Methylenetetrahydrofolate => 7,8-Dihydrofolate + dTMP  (cytosol)
   Genes: A1M12_RS11545

29. DTMP Kinase, EC 2.7.4.12, 2.7.4.13, 2.7.4.9
   ATP + dTMP => ADP + dTDP  (cytosol)
   Genes: A1M12_RS10680

30. Nucleoside-Diphosphate Kinase (ATP:dTDP), EC 2.7.4.6
   ATP + dTDP <=> ADP + dTTP  (cytosol)
   Genes: A1M12_RS10130

31. Deoxyuridine Phosphorylase, EC 2.4.2.1, 2.4.2.2, 2.4.2.3, 2.4.2.4
   Deoxyuridine + phosphate <=> 2-Deoxy-D-ribose 1-phosphate + uracil  (cytosol)
   Genes: (A1M12_RS06650 or A1M12_RS00230) or A1M12_RS08290

32. IMP Dehydrogenase, EC 1.1.1.205
   H2O + IMP + NAD+ => H+ + NADH + Xanthosine 5-phosphate  (cytosol)
   Genes: A1M12_RS05415

33. GMP Synthase, EC 6.3.5.2
   ATP + L-glutamine + H2O + Xanthosine 5-phosphate => AMP + L-glutamate + GMP + 2 H+ + Diphosphate  (cytosol)

34. Guanylate Kinase (GMP:ATP), EC 2.7.4.8
   ATP + GMP <=> ADP + GDP  (cytosol)
   Genes: A1M12_RS09150

35. Nucleoside-Diphosphate Kinase (ATP:GDP), EC 2.7.4.6
   ATP + GDP <=> ADP + GTP  (cytosol)
   Genes: A1M12_RS10130

36. Nucleoside-Diphosphate Kinase (ATP:UDP), EC 2.7.4.6
   ATP + UDP <=> ADP + UTP  (cytosol)
   Genes: A1M12_RS10130

37. CTP Synthase (NH3), EC 6.3.4.2
   ATP + Ammonium + UTP => ADP + CTP + 2 H+ + phosphate  (cytosol)
   Genes: A1M12_RS03740

38. UTPcytidine 5-phosphotransferase, EC 2.7.1.48
   Cytidine + UTP => CMP + H+ + UDP  (cytosol)
   Genes: A1M12_RS07700 or A1M12_RS13220

39. ribonucleoside-triphosphate reductase (UTP), EC 1.17.4.2
   Reduced thioredoxin + UTP => dUTP + H2O + Oxidized thioredoxin  (cytosol)
   Genes: A1M12_RS00315

40. Nucleoside-Diphosphate Kinase (ATP:dUDP), EC 2.7.4.6
   ATP + dUDP <=> ADP + dUTP  (cytosol)
   Genes: A1M12_RS10130

41. Ribonucleoside-Diphosphate Reductase (ADP), EC 1.17.4.1
   ADP + Reduced thioredoxin => dADP + H2O + Oxidized thioredoxin  (cytosol)
   Genes: A1M12_RS04730 or A1M12_RS04735

42. Ribonucleoside-Diphosphate Reductase (GDP), EC 1.17.4.1
   GDP + Reduced thioredoxin => dGDP + H2O + Oxidized thioredoxin  (cytosol)
   Genes: A1M12_RS04730 or A1M12_RS04735

43. Deoxyguanylate Kinase (dGMP:ATP), EC 2.7.4.12, 2.7.4.13, 2.7.4.8
   ATP + dGMP <=> ADP + dGDP  (cytosol)
   Genes: A1M12_RS09150

44. Nucleoside-Diphosphate Kinase (ATP:dGDP), EC 2.7.4.6
   ATP + dGDP <=> ADP + dGTP  (cytosol)
   Genes: A1M12_RS10130

45. Ribonucleoside-Diphosphate Reductase (UDP), EC 1.17.4.1
   Reduced thioredoxin + UDP => dUDP + H2O + Oxidized thioredoxin  (cytosol)
   Genes: A1M12_RS04730 or A1M12_RS04735

46. ribonucleoside-triphosphate reductase (ATP), EC 1.17.4.2
   ATP + Reduced thioredoxin => dATP + H2O + Oxidized thioredoxin  (cytosol)
   Genes: A1M12_RS00315

47. ribonucleoside-triphosphate reductase (GTP), EC 1.17.4.2
   GTP + Reduced thioredoxin => dGTP + H2O + Oxidized thioredoxin  (cytosol)
   Genes: A1M12_RS00315

48. Thymidine Kinase (ATP:Thymidine), EC 2.7.1.145, 2.7.1.21
   ATP + Thymidine => ADP + dTMP + H+  (cytosol)
   Genes: A1M12_RS03720

49. UMP Kinase, EC 2.7.4.14, 2.7.4.22, 2.7.4.4
   ATP + UMP <=> ADP + UDP  (cytosol)

50. ATP:Deoxyguanosine 5-Phosphotransferase, EC 2.7.1.113
   ATP + Deoxyguanosine => ADP + dGMP + H+  (cytosol)
   Genes: A1M12_RS01410 and A1M12_RS01410

51. ITPcytidine 5-phosphotransferase, EC 2.7.4.14
   Cytidine + ITP(3-) => CMP + H+ + IDP(3-)  (cytosol)
   Genes: A1M12_RS08500

52. Nucleoside-Diphosphate Kinase (ATP:IDP), EC 2.7.4.6
   ATP + IDP(3-) <=> ADP + ITP(3-)  (cytosol)
   Genes: A1M12_RS10130